Pathway: Phenylalanine, tyrosine and tryptophan biosynthesis - Streptomyces buecherae
KEGG pathway sby00400
Organism: Streptomyces buecherae (Prokaryotes > Bacteria > Actinomycetota > Streptomyces)
Projected from a reference pathway through KEGG orthologs, so not all of it need apply to this organism.
Class: Metabolism > Amino acid metabolism

## Tryptophan biosynthesis, chorismate => tryptophan (module M00023, complete in this genome)
1) Chorismate => Anthranilate. Chorismate + Ammonia <=> Anthranilate + Pyruvate + H2O (R00985, EC 4.1.3.27). Catalysed by anthranilate synthase component I: H7H31_27305; anthranilate synthase: H7H31_25335, H7H31_11210. Alternatively: Chorismate + L-Glutamine <=> Anthranilate + Pyruvate + L-Glutamate (R00986, EC 4.1.3.27). Catalysed by anthranilate synthase component I: H7H31_27305; anthranilate synthase: H7H31_25335, H7H31_11210.
2) Anthranilate <=> N-(5-Phospho-D-ribosyl)anthranilate. N-(5-Phospho-D-ribosyl)anthranilate + Diphosphate <=> Anthranilate + 5-Phospho-alpha-D-ribose 1-diphosphate (R01073, EC 2.4.2.18). Catalysed by anthranilate phosphoribosyltransferase: trpD (H7H31_26785).
3) N-(5-Phospho-D-ribosyl)anthranilate <=> 1-(2-Carboxyphenylamino)-1-deoxy-D-ribulose 5-phosphate (R03509, EC 5.3.1.24). Catalysed by phosphoribosyl isomerase A: priA (H7H31_27250).
4) 1-(2-Carboxyphenylamino)-1-deoxy-D-ribulose 5-phosphate <=> Indoleglycerol phosphate. 1-(2-Carboxyphenylamino)-1-deoxy-D-ribulose 5-phosphate <=> Indoleglycerol phosphate + CO2 + H2O (R03508, EC 4.1.1.48). Catalysed by indole-3-glycerol phosphate synthase: trpC (H7H31_27330).
5) Indoleglycerol phosphate <=> L-Tryptophan. L-Serine + Indoleglycerol phosphate <=> L-Tryptophan + D-Glyceraldehyde 3-phosphate + H2O (R02722, EC 4.2.1.20). Catalysed by tryptophan synthase alpha chain: H7H31_27340; tryptophan synthase beta chain: trpB (H7H31_27335).

## Shikimate pathway, phosphoenolpyruvate + erythrose-4P => chorismate (module M00022, partly present)
1) Phosphoenolpyruvate + D-Erythrose 4-phosphate => 2-Dehydro-3-deoxy-D-arabino-heptonate 7-phosphate. Phosphoenolpyruvate + D-Erythrose 4-phosphate + H2O <=> 2-Dehydro-3-deoxy-D-arabino-heptonate 7-phosphate + Orthophosphate (R01826, EC 2.5.1.54). Catalysed by 3-deoxy-7-phosphoheptulonate synthase: H7H31_26915, H7H31_11200.
2) 2-Dehydro-3-deoxy-D-arabino-heptonate 7-phosphate => 3-Dehydroquinate. Reaction R03083. No gene is listed for this step.
3) 3-Dehydroquinate <=> 3-Dehydroshikimate. 3-Dehydroquinate <=> 3-Dehydroshikimate + H2O (R03084, EC 4.2.1.10). Catalysed by 3-dehydroquinate dehydratase II: aroQ (H7H31_03995).
4) 3-Dehydroshikimate <=> Shikimate. Reaction R02413. No gene is listed for this step.
5) Shikimate => Shikimate 3-phosphate. Reaction R02412. No gene is listed for this step.
6) Shikimate 3-phosphate <=> 5-O-(1-Carboxyvinyl)-3-phosphoshikimate. Phosphoenolpyruvate + Shikimate 3-phosphate <=> Orthophosphate + 5-O-(1-Carboxyvinyl)-3-phosphoshikimate (R03460, EC 2.5.1.19). Catalysed by 3-phosphoshikimate 1-carboxyvinyltransferase: aroA (H7H31_10310).
7) 5-O-(1-Carboxyvinyl)-3-phosphoshikimate => Chorismate. 5-O-(1-Carboxyvinyl)-3-phosphoshikimate <=> Chorismate + Orthophosphate (R01714, EC 4.2.3.5). Catalysed by chorismate synthase: aroC (H7H31_04005).

## Phenylalanine biosynthesis, chorismate => phenylpyruvate => phenylalanine (module M00024, partly present)
1) Chorismate <=> Prephenate (R01715, EC 5.4.99.5). Catalysed by chorismate mutase: H7H31_27510; chorismate mutase: aroQ (H7H31_02260), H7H31_20870.
2) Prephenate => Phenylpyruvate. Prephenate <=> Phenylpyruvate + H2O + CO2 (R01373, EC 4.2.1.51). Catalysed by prephenate dehydratase: pheA (H7H31_16835).
3) Phenylpyruvate <=> L-Phenylalanine. L-Phenylalanine + 2-Oxoglutarate <=> Phenylpyruvate + L-Glutamate (R00694, EC 2.6.1.1, 2.6.1.9). Catalysed by aspartate aminotransferase: H7H31_13290; histidinol-phosphate aminotransferase: H7H31_27230, H7H31_27995, hisC (H7H31_16630).

## Tyrosine biosynthesis, chorismate => HPP => tyrosine (module M00025, partly present)
1) Chorismate <=> Prephenate. Reaction R01715 (H7H31_27510, aroQ, H7H31_20870), as in step 1 of module M00024.
2) Prephenate <=> 3-(4-Hydroxyphenyl)pyruvate. Prephenate + NAD+ <=> 3-(4-Hydroxyphenyl)pyruvate + CO2 + NADH + H+ (R01728, EC 1.3.1.12). Catalysed by prephenate dehydrogenase: H7H31_28505.
3) 3-(4-Hydroxyphenyl)pyruvate <=> L-Tyrosine. L-Tyrosine + 2-Oxoglutarate <=> 3-(4-Hydroxyphenyl)pyruvate + L-Glutamate (R00734, EC 2.6.1.1, 2.6.1.9). Catalysed by aspartate aminotransferase: H7H31_13290; histidinol-phosphate aminotransferase: H7H31_27230, H7H31_27995, hisC.

## Further reactions
- L-Arogenate => L-Phenylalanine. L-Arogenate <=> L-Phenylalanine + H2O + CO2 (R00691, EC 4.2.1.51). Catalysed by prephenate dehydratase: pheA.
- Indoleglycerol phosphate <=> Indole. Indoleglycerol phosphate <=> Indole + D-Glyceraldehyde 3-phosphate (R02340, EC 4.2.1.20). Catalysed by tryptophan synthase alpha chain: H7H31_27340; tryptophan synthase beta chain: trpB.
- Indole => L-Tryptophan. L-Serine + Indole <=> L-Tryptophan + H2O (R00674, EC 4.2.1.20). Catalysed by tryptophan synthase alpha chain: H7H31_27340; tryptophan synthase beta chain: trpB.

## Modules complete in this genome
- Tryptophan biosynthesis, chorismate => tryptophan (M00023)
